Taurine and hypotaurine metabolism - Streptomyces okerensis
KEGG pathway soke00430
Organism: Streptomyces okerensis (Prokaryotes > Bacteria > Actinomycetota > Streptomyces)
Projected from a reference pathway through KEGG orthologs, so not all of it need apply to this organism.
Only part of this genome's gene assignments is listed here.
Class: Metabolism > Metabolism of other amino acids

Reactions
Acetyl-CoA <=> Acetyl phosphate. Acetyl-CoA + Orthophosphate <=> CoA + Acetyl phosphate (R00230, EC 2.3.1.8). Catalysed by phosphate acetyltransferase: pta (ACE1N8_24835).
L-Alanine <=> Pyruvate. L-Alanine + NAD+ + H2O <=> Pyruvate + Ammonia + NADH + H+ (R00396, EC 1.4.1.1). Catalysed by alanine dehydrogenase: ald (ACE1N8_07345).

Modules complete in this genome
Phosphate acetyltransferase-acetate kinase pathway, acetyl-CoA => acetate (M00579)
